A KEGG organism pathway
Organism: Streptococcus pseudopneumoniae (Prokaryotes > Bacteria > Bacilli > Streptococcus)
The steps and any description are KEGG's general ones. This genome's genes are matched to them by orthology.

## Reactions
Uroporphyrinogen III => Coproporphyrinogen III. Uroporphyrinogen III <=> Coproporphyrinogen III + 4 CO2 (R03197, EC 4.1.1.37). Catalysed by uroporphyrinogen decarboxylase: SPPN_02050.
Protoporphyrin => Heme. Protoporphyrin + Fe2+ <=> Heme + 2 H+ (R00310, EC 4.98.1.1). Catalysed by protoporphyrin/coproporphyrin ferrochelatase: SPPN_05065.
Coproporphyrin III => Fe-coproporphyrin III. Fe-coproporphyrin III + 2 H+ <=> Coproporphyrin III + Fe2+ (R11329, EC 4.99.1.9). Catalysed by protoporphyrin/coproporphyrin ferrochelatase: SPPN_05065.
Uroporphyrinogen I => Coproporphyrinogen I. Uroporphyrinogen I <=> Coproporphyrinogen I + 4 CO2 (R04972, EC 4.1.1.37). Catalysed by uroporphyrinogen decarboxylase: SPPN_02050.

## Compounds on the reference map, across all species
L-Glutamate; Heme; Glycine; L-Threonine; Cobamide coenzyme; 5-Aminolevulinate; Bilirubin; Biliverdin; Cytochrome c; Cob(II)alamin; Siroheme; Cob(I)alamin; Porphobilinogen; Aquacob(III)alamin; Hydroxymethylbilane; Uroporphyrinogen III; Protoporphyrinogen IX; Hemoglobin; Chlorophyllide; Protoporphyrin; Precorrin 2; Uroporphyrin III; 4,5-Dioxopentanoate; Cyanocobalamin; Protochlorophyllide; L-Glutamyl-tRNA(Glu); Transferrin[Fe(II)]2; Dimethylbenzimidazole; Transferrin[Fe(III)]2; (R)-1-Aminopropan-2-ol; Coproporphyrinogen III; Aminoimidazole ribotide; Magnesium protoporphyrin; (S)-4-Amino-5-oxopentanoate; D-1-Aminopropan-2-ol O-phosphate; Magnesium protoporphyrin monomethyl ester; N1-(5-Phospho-alpha-D-ribosyl)-5,6-dimethylbenzimidazole; Chlorophyll a; Chlorophyll b; Uroporphyrinogen I; Uroporphyrin I; Coproporphyrinogen I; Coproporphyrin I; Coproporphyrin III; Precorrin 3A; Cobyrinate; Cobinamide; alpha-Ribazole; Coenzyme F430; Sirohydrochlorin; Apoferritin; Apotransferrin; Oxyhemoglobin; Myoglobin; Cytochrome a; Catalase; Peroxidase; (3Z)-Phycocyanobilin; Bilirubin beta-diglucuronide; L-Urobilinogen; I-Urobilinogen; D-Urobilinogen; L-Urobilin; Urobilin; D-Urobilin; Pheophytin a; Bacteriopheophytin; (3Z)-Phycoerythrobilin; (3Z)-Phytochromobilin; Precorrin 6Y; Precorrin 6X; Hydrogenobyrinate; Precorrin 3B; Precorrin 4; Precorrin 8X; Precorrin 5; Hydrogenobyrinate a,c diamide; Cob(II)yrinate a,c diamide; Cob(I)yrinate a,c diamide; Adenosyl cobyrinate a,c diamide; Adenosyl cobyrinate hexaamide; Adenosyl cobinamide; Adenosyl cobinamide phosphate; Adenosine-GDP-cobinamide; Bacteriochlorophyll a; Bacteriochlorophyll b; Cobalt-sirohydrochlorin; Cobalt-precorrin 4; Cobalt-precorrin 6; Cobalt-dihydro-precorrin 6; Cobalt-precorrin 8; 15,16-Dihydrobiliverdin; 13(1)-Hydroxy-magnesium-protoporphyrin IX 13-monomethyl ester; 13(1)-Oxo-magnesium-protoporphyrin IX 13-monomethyl ester; Divinylprotochlorophyllide; Divinyl chlorophyllide a; Divinylchlorophyll a; Zn-Bacteriochlorophyll a; L-Threonine O-3-phosphate; Fe2+; Fe3+; Heme A; Heme O; Cobalt-precorrin 5A; Cobalt-precorrin 5B; Cobalt-precorrin 7; 7(1)-Hydroxychlorophyllide a; Chlorophyllide b; Cobalt-factor III; Pheophorbide a; Red chlorophyll catabolite; Pyropheophorbide a; Primary fluorescent chlorophyll catabolite; 7(1)-Hydroxychlorophyll a; 3-Vinylbacteriochlorophyllide a; 3-Hydroxyethylbacteriochlorophyllide a; 3-Hydroxyethylchlorophyllide a; Bacteriochlorophyllide a; Bacteriochlorophyllide b; 8-Ethyl-12-methyl-3-vinylbacteriochlorophyllide d; Bacteriochlorophyllide d; Bacteriochlorophyllide c; Bacteriochlorophyll d; Bacteriochlorophyll c; Ferritin; 5-Oxo-delta-bilirubin; Geranylgeranyl bacteriochlorophyllide a; Fe-coproporphyrin III; 8,12-Diethyl-3-vinylbacteriochlorophyllide d; 12-Ethyl-8-propyl-3-vinylbacteriochlorophyllide d; 12-Ethyl-8-isobutyl-3-vinylbacteriochlorophyllide d; 8-Ethyl-12-methylbacteriochlorophyllide d; 8,12-Diethylbacteriochlorophyllide d; 12-Ethyl-8-propylbacteriochlorophyllide d; 12-Ethyl-8-isobutylbacteriochlorophyllide d; Geranylgeranyl bacteriochlorophyllide b; Nickel-sirohydrochlorin; Nickel-sirohydrochlorin a,c-diamide; 15,17(3)-Seco-F430-17(3)-acid; Bacteriochlorophyllide e; Biliverdin-IX-delta; Biliverdin-IX-beta; 5-Hydroxybenzimidazole; 12,18-Didecarboxysiroheme; Dihydro-heme d1; Heme d1; 5-Methoxybenzimidazole; 5-Methoxy-6-methylbenzimidazole

Name of this pathway: Porphyrin metabolism - Streptococcus pseudopneumoniae
KEGG pathway std00860
Class: Metabolism > Metabolism of cofactors and vitamins

Porphyrins are a group of chemical compounds with the backbone ring structure consisting of four linked pyrrole units. Metal complexes of porphyrins, as well as those of corrinoids with the one-carbon shorter ring structure, play important biological roles. They include iron-containing heme, magnesium-containing chlorophyll, nickel-containing coenzyme F430 and cobalt-containing cobamide (such as vitamin B12 coenzyme) as shown in this map.

## Related pathways
Purine metabolism; Alanine, aspartate and glutamate metabolism; Glycine, serine and threonine metabolism; Riboflavin metabolism
